Gut microbiome atlas model msp_0563: Glycine, serine and threonine metabolism
Organism: unclassified Lachnospiraceae (metagenomic species pangenome msp_0563)
21 reactions.
The model file names no subsystems; reactions are grouped by the subsystem or pathway that their identifiers have in BiGG, VMH, KEGG or MetaCyc, so a group may be only a fragment of its pathway.

1. Succinyl-CoA:glycine C-succinyl-transferase(decarboxylating), EC 2.3.1.29, 2.3.1.37
   CoA + L-2-Amino-acetoacetate → Acetyl-CoA + Glycine  (cytosol)

2. Glycine:2-oxoglutarate aminotransferase, EC 2.6.1.4
   2-Oxoglutarate + Glycine ⇌ L-Glutamate + Glyoxalate  (cytosol)

3. 3-Phosphoserine:2-oxoglutarate aminotransferase, EC 2.6.1.52
   2-Oxoglutarate + phosphoserine ⇌ L-Glutamate + 3-Phosphonooxypyruvate  (cytosol)

4. 3-Phospho-D-glycerate:NAD+ 2-oxidoreductase, EC 1.1.1.95
   NADH + H+ + 3-Phosphonooxypyruvate → NAD + 3-Phosphoglycerate  (cytosol)

5. L-Threonine acetaldehyde-lyase, EC 4.1.2.5
   Glycine + Acetaldehyde → L-Threonine  (cytosol)

6. L-threonine ammonia-lyase, EC 4.3.1.19
   L-Threonine → NH3 + 2-Oxobutyrate  (cytosol)

7. L-Cystathionine Lysteine-lyase (deaminating), EC 4.4.1.1
   H2O + Cystathionine ⇌ NH3 + L-Cysteine + 2-Oxobutyrate  (cytosol)

8. 5,10-Methylenetetrahydrofolate:glycine hydroxymethyltransferase, EC 2.1.2.1
   H2O + Glycine + 5-10-Methylenetetrahydrofolate ⇌ L-Serine + Tetrahydrofolate  (cytosol)

9. L-serine ammonia-lyase, EC 4.2.1.13, 4.3.1.15, 4.3.1.17, 4.3.1.19
   L-Serine → NH3 + Pyruvate  (cytosol)

10. L-Serine hydro-lyase (adding indoleglycerol-phosphate), EC 4.2.1.20
   L-Serine + Indoleglycerol phosphate → H2O + L-Tryptophan + Glyceraldehyde3-phosphate  (cytosol)

11. CDPdiacylglycerol:L-serine 3-O-phosphatidyltransferase, EC 2.7.8.8
   L-Serine + CDP-diacylglycerol → CMP + H+ + ps_BS  (cytosol)

12. ATP:L-aspartate 4-phosphotransferase, EC 2.7.2.4
   ATP + L-Aspartate + H+ ⇌ ADP + 4-Phospho-L-aspartate  (cytosol)

13. L-Aspartate-4-semialdehyde:NADP+ oxidoreductase (phosphorylating), EC 1.2.1.11
   NADP + Phosphate + L-Aspartate4-semialdehyde ⇌ NADPH + 4-Phospho-L-aspartate  (cytosol)

14. L-O-Phosphoserine phosphohydrolase, EC 3.1.3.3
   H2O + phosphoserine → Phosphate + L-Serine + H+  (cytosol)

15. Sarcosine:oxygen oxidoreductase (demethylating), EC 1.5.3.1
   H2O + O2 + Sarcosine → H2O2 + Glycine + Formaldehyde  (cytosol)

16. L-Threonine:NAD+ oxidoreductase, EC 1.1.1.103
   NADH + H+ + L-2-Amino-acetoacetate → NAD + L-Threonine  (cytosol)

17. L-Homoserine:NAD+ oxidoreductase, EC 1.1.1.3
   NADH + H+ + L-Aspartate4-semialdehyde → NAD + L-Homoserine  (cytosol)

18. ATP:L-homoserine O-phosphotransferase, EC 2.7.1.39
   ATP + L-Homoserine → ADP + O-Phospho-L-homoserine  (cytosol)

19. O-Phospho-L-homoserine phospho-lyase (adding water), EC 4.2.3.1, 4.2.99.2
   H2O + O-Phospho-L-homoserine → Phosphate + H+ + L-Threonine  (cytosol)

20. L-Homoserine:NADP+ oxidoreductase, EC 1.1.1.3
   NADPH + H+ + L-Aspartate4-semialdehyde → NADP + L-Homoserine  (cytosol)

21. L-Allothreonine acetaldehyde-lyase, EC 4.1.2.5
   L-Allothreonine → Glycine + Acetaldehyde  (cytosol)